Pathway: Inositol phosphate metabolism - Thermus parvatiensis
KEGG pathway tpar00562
Organism: Thermus parvatiensis (Prokaryotes > Bacteria > Deinococcota > Thermus)
Genes are placed on KEGG's reference pathway by orthology. The organism may not use every step.
Class: Metabolism > Carbohydrate metabolism

Reactions
- 1D-myo-Inositol 3-phosphate => myo-Inositol. 1D-myo-Inositol 3-phosphate + H2O <=> myo-Inositol + Orthophosphate (R01187, EC 3.1.3.25). Catalysed by myo-inositol-1(or 4)-monophosphatase: AV541_09190.
- Inositol 1-phosphate => myo-Inositol. Inositol 1-phosphate + H2O <=> myo-Inositol + Orthophosphate (R01185, EC 3.1.3.25). Catalysed by myo-inositol-1(or 4)-monophosphatase: AV541_09190.
- Glycerone phosphate => D-Glyceraldehyde 3-phosphate. D-Glyceraldehyde 3-phosphate <=> Glycerone phosphate (R01015, EC 5.3.1.1). Catalysed by triosephosphate isomerase (TIM): AV541_05980.
- myo-Inositol 4-phosphate => myo-Inositol. myo-Inositol 4-phosphate + H2O <=> myo-Inositol + Orthophosphate (R01186, EC 3.1.3.25). Catalysed by myo-inositol-1(or 4)-monophosphatase: AV541_09190.
